One subsystem of EMBL GEMs Intestinibacillus massiliensis type strain Marseille P3216, a genome-scale metabolic model of Intestinibacillus massiliensis type strain Marseille P3216: 3 reactions.
The model file names no subsystems; reactions are grouped by the subsystem or pathway that their identifiers have in BiGG, VMH, KEGG or MetaCyc, so a group may be only a fragment of its pathway.

1. Galactose 1 phosphate uridylyltransferase, EC 2.7.7.64
   Alpha-D-Galactose 1-phosphate + H+ + UTP <=> Diphosphate + UDPgalactose  (cytosol)

2. Beta-glucuronidase (tryptophanyl)
   H2O + Tryptophanyl-beta-D-glucuronide => D-Glucuronate + H+ + L-Tryptophan  (cytosol)

3. Glucuronosyltransferase (tryptophanyl)
   L-Tryptophan + UDP-D-glucuronate <=> UDP + Tryptophanyl-beta-D-glucuronide  (cytosol)

Subsystem: Galactose metabolism